MapMan bin: Cell wall organisation > cell wall proteins > hydroxyproline-rich glycoprotein activities > arabinogalactan-protein activities > arabinogalactan protein glycosylation
Species: Calamus simplicifolius
Database: MapMan bin assignment (PLAZA 5.0)
Identifier: 21.4.1.1.5
Parent bin: Cell wall organisation > cell wall proteins > hydroxyproline-rich glycoprotein activities > arabinogalactan-protein activities
Child terms with annotated genes: Cell wall organisation > cell wall proteins > hydroxyproline-rich glycoprotein activities > arabinogalactan-protein activities > arabinogalactan protein glycosylation > hydroxyproline O-galactosyltransferase (GALT) (6); Cell wall organisation > cell wall proteins > hydroxyproline-rich glycoprotein activities > arabinogalactan-protein activities > arabinogalactan protein glycosylation > hydroxyproline-O-galactosyltransferase (HPGT) (2)

Cell wall organisation > cell wall proteins > hydroxyproline-rich glycoprotein activities > arabinogalactan-protein activities > arabinogalactan protein glycosylation > hydroxyproline O-galactosyltransferase (GALT) (6):
CALSI_Maker00009366, CALSI_Maker00024883, CALSI_Maker00001768, CALSI_Maker00026232, CALSI_Maker00007669, CALSI_Maker00010288

Cell wall organisation > cell wall proteins > hydroxyproline-rich glycoprotein activities > arabinogalactan-protein activities > arabinogalactan protein glycosylation > hydroxyproline-O-galactosyltransferase (HPGT) (2):
CALSI_Maker00025914, CALSI_Maker00041187
